Molybdopterin biosynthesis in Sphaerosporella brunnea

Class: Cofactor biosynthesis. Proteins placed by automatic annotation (unreviewed entries).

Member: molybdopterin synthase (EC 2.8.1.12). Genes: cnxH (FN846DRAFT_544739, A0A5J5F2I0)
  2 [molybdopterin-synthase sulfur-carrier protein]-C-terminal-Gly-aminoethanethioate + cyclic pyranopterin phosphate + H2O = molybdopterin + 2 [molybdopterin-synthase sulfur-carrier protein]-C-terminal Gly-Gly + 2 H(+) [RHEA:26333]
Member: molybdopterin molybdotransferase (EC 2.10.1.1); molybdopterin adenylyltransferase (EC 2.7.7.75). Genes: FN846DRAFT_958841 (A0A5J5ER56)
  adenylyl-molybdopterin + molybdate = Mo-molybdopterin + AMP + H(+) [RHEA:35047]
  molybdopterin + ATP + H(+) = adenylyl-molybdopterin + diphosphate [RHEA:31331]
Member: molybdopterin-synthase adenylyltransferase (EC 2.7.7.80); molybdopterin synthase sulfurtransferase (EC 2.8.1.11). Genes: uba4 (FN846DRAFT_784355, A0A5J5EKF6)
  [molybdopterin-synthase sulfur-carrier protein]-C-terminal Gly-Gly + ATP + H(+) = [molybdopterin-synthase sulfur-carrier protein]-C-terminal Gly-Gly-AMP + diphosphate [RHEA:43616]
  [molybdopterin-synthase sulfur-carrier protein]-C-terminal Gly-Gly-AMP + S-sulfanyl-L-cysteinyl-[cysteine desulfurase] + AH2 = [molybdopterin-synthase sulfur-carrier protein]-C-terminal-Gly-aminoethanethioate + L-cysteinyl-[cysteine desulfurase] + A + AMP + 2 H(+) [RHEA:48612]
Member: cyclic pyranopterin monophosphate synthase (EC 4.6.1.17); GTP 3',8-cyclase (EC 4.1.99.22). Genes: FN846DRAFT_982646 (A0A5J5EBN8)
  (8S)-3',8-cyclo-7,8-dihydroguanosine 5'-triphosphate = cyclic pyranopterin phosphate + diphosphate [RHEA:49580]
  GTP + AH2 + S-adenosyl-L-methionine = (8S)-3',8-cyclo-7,8-dihydroguanosine 5'-triphosphate + 5'-deoxyadenosine + L-methionine + A + H(+) [RHEA:49576]
Other members. Genes: FN846DRAFT_922769 (A0A5J5EHR1), FN846DRAFT_902856 (A0A5J5F8V9)
